A KEGG organism pathway
Organism: Raoultibacter timonensis (Prokaryotes > Bacteria > Actinomycetota > Raoultibacter)
The steps and any description are KEGG's general ones. This genome's genes are matched to them by orthology.

## Reactions
- L-Alanine <=> D-Alanine (R00401, EC 5.1.1.1). Catalysed by alanine racemase: CE91St31_06680.
- D-Alanine => D-Alanyl-D-alanine. ATP + 2 D-Alanine <=> ADP + Orthophosphate + D-Alanyl-D-alanine (R01150, EC 6.3.2.4). Catalysed by D-alanine-D-alanine ligase: ddlB (CE91St31_00090), ddlA (CE91St31_04820).
- L-Aspartate <=> D-Aspartate (R00491, EC 5.1.1.13). Catalysed by aspartate racemase: CE91St31_12230, CE91St31_21080.
- D-Glutamate => UDP-N-acetylmuramoyl-L-alanyl-D-glutamate. ATP + UDP-N-acetylmuramoyl-L-alanine + D-Glutamate <=> ADP + Orthophosphate + UDP-N-acetylmuramoyl-L-alanyl-D-glutamate (R02783, EC 6.3.2.9). Catalysed by UDP-N-acetylmuramoylalanine--D-glutamate ligase: murD (CE91St31_20750).
- L-Glutamate <=> D-Glutamate (R00260, EC 5.1.1.3). Catalysed by glutamate racemase: murI (CE91St31_19700).
- LL-2,6-Diaminoheptanedioate <=> meso-2,6-Diaminoheptanedioate (R02735, EC 5.1.1.7). Catalysed by diaminopimelate epimerase: CE91St31_17170.
- meso-2,6-Diaminoheptanedioate => L-Lysine. meso-2,6-Diaminoheptanedioate <=> L-Lysine + CO2 (R00451, EC 4.1.1.20). Catalysed by diaminopimelate decarboxylase: lysA (CE91St31_05750).

Name of this pathway: D-Amino acid metabolism - Raoultibacter timonensis
KEGG pathway rts00470
Class: Metabolism > Metabolism of other amino acids
